Organism: Eucalyptus grandis
Source: MapMan bin assignment (PLAZA 5.0)

Genes assigned to this bin (4):
LOC104420843 LOC104422032 LOC104433374 LOC104441722

MapMan bin: Cytoskeleton organisation > microtubular network > microtubule dynamics > microtubule (MT) plus-end-tracking > MT plus-end-tracking protein (SPR1)
Identifier: 20.1.5.1.3
Parent bin: Cytoskeleton organisation > microtubular network > microtubule dynamics > microtubule (MT) plus-end-tracking
